DUMP biosynthesis in Calcarius ornatus

Class: Pyrimidine metabolism. Proteins placed by automatic annotation (unreviewed entries).

Sub-pathway: dUMP from dCTP (dUTP route)
Step 2 of 2: dUTP diphosphatase (EC 3.6.1.23). Genes: Dut (CALORN_R10187, A0A851ZMK2)
  dUTP + H2O = dUMP + diphosphate + H(+) [RHEA:10248]
